Organism: Beta vulgaris subsp. vulgaris
Source: MapMan bin assignment (MapMan store resource 534)

Genes assigned to this bin (4):
bv9_209080_aeyz, bv2_031080_twkf, bv8_196670_ezcs, bv2_047840_cppx

MapMan bin: Nutrient uptake > nitrogen assimilation > aspartate aminotransferase
Identifier: 25.1.6
Parent bin: Nutrient uptake > nitrogen assimilation
